Type II secretion/Type IV pili in Kordia SMS9

Genome GCF_003352465.1 (Bacteroidota); 4 of 27 orthologous groups present.

- GspD, Type II/type III secretion systems/type IV pilus secretin GspD/PulD/PilQ/YscC/InvG/EscC/HrcC,GspD/ SctC family (COG1450): KORDIASMS9_RS06890 (WP_114902139.1, 730 aa)
- GspE, Type II secretion system/type IV pilus assembly ATPase GspE/PulE/PilB (COG2804): KORDIASMS9_RS06885 (WP_114902138.1, 469 aa)
- GspF, Type II secretion system/type IV pilus membrane platform protein GspF/PulF/PilC (COG1459): KORDIASMS9_RS06905 (WP_114902142.1, 379 aa)
- PilF, Type IV pilus assembly pilotin PilF, contains TPR repeats (COG3063): KORDIASMS9_RS01060 (WP_114901070.1, 641 aa), KORDIASMS9_RS09900 (WP_162819861.1, 672 aa), KORDIASMS9_RS20325 (WP_162820083.1, 892 aa)
Not found in this genome: EpsS (COG6003), FimT (COG4970), GspC (COG3031), GspL (COG4972), GspM (COG3166), GspN (COG6001), GspO (COG1989), GspO (COG2165), GspS (COG6002), ComE (COG4796), PulJ (COG4795), PilO (COG3167), FimV (COG3170), PilA (COG4969), PilE (COG4968), PilJ (COG6004), PilT (COG2805), PilV (COG4967), PilW (COG4966), PilX (COG4726), PilY1 (COG3419), PilX2 (COG6006), PilY2 (COG6005)
